Organism: Selaginella moellendorffii
Source: MapMan bin assignment (PLAZA 5.0)

Genes assigned to this bin (3):
- SMO340G0084
- SMO134G0190
- SMO347G0079

MapMan bin: Solute transport > carrier-mediated transport > MOP superfamily > MATE family > metal-citrate complex transporter (FRD)
Identifier: 24.2.4.1.3
Parent bin: Solute transport > carrier-mediated transport > MOP superfamily > MATE family
